Organism: Zea mays
Source: MapMan bin assignment (PLAZA 5.0)

Genes assigned to this bin (2):
- LOC100191694 (uncharacterized LOC100191694)
- LOC103647347 (hsp70 nucleotide exchange factor FES1)

MapMan bin: Protein homeostasis > protein quality control > ER Quality Control (ERQC) machinery > BiP chaperone system > nucleotide exchange factor (Sil1)
Identifier: 19.1.1.2.6
Parent bin: Protein homeostasis > protein quality control > ER Quality Control (ERQC) machinery > BiP chaperone system
